Organism: Thermoplasma acidophilum DSM 1728, genome GCF_000195915.1 (Thermoplasmatota); 3 of 8 orthologous groups of one pathway present.

- CdsA, CDP-diglyceride synthetase (COG0575; EC 2.7.7.41): TA_RS00545 (WP_241761852.1, 183 aa)
  a 1,2-diacyl-sn-glycero-3-phosphate + CTP + H(+) = a CDP-1,2-diacyl-sn-glycerol + diphosphate
- Cls, Phosphatidylserine/phosphatidylglycerophosphate/cardiolipin synthase (COG1502; EC 2.7.8.8): TA_RS03815 (WP_010901157.1, 289 aa)
  a CDP-1,2-diacyl-sn-glycerol + L-serine = a 1,2-diacyl-sn-glycero-3-phospho-L-serine + CMP + H(+)
- PgsA, Phosphatidylglycerophosphate synthase (COG0558; EC 2.7.8.5): TA_RS02935 (WP_048161652.1, 201 aa)
  a CDP-1,2-diacyl-sn-glycerol + sn-glycerol 3-phosphate = a 1,2-diacyl-sn-glycero-3-phospho-(1'-sn-glycero-3'-phosphate) + CMP + H(+)
Not found in this genome: PlsB (COG2937), PlsC (COG0204), Psd (COG0688), PgpA (COG1267), PgpB (COG0671)

Pathway or system: Phospholipid biosynthesis.
